Organism: Pontibacter mucosus. Proteins placed by automatic annotation (unreviewed entries).

Sub-pathway: AMP from IMP
Step 1 of 2: adenylosuccinate synthase (EC 6.3.4.4). Genes: purA (C8N40_1041, A0A2T5YIY6)
  IMP + L-aspartate + GTP = N(6)-(1,2-dicarboxyethyl)-AMP + GDP + phosphate + 2 H(+) [RHEA:15753]
Step 2 of 2: adenylosuccinate lyase (EC 4.3.2.2). Genes: C8N40_10214 (A0A2T5YP25)
  N(6)-(1,2-dicarboxyethyl)-AMP = fumarate + AMP [RHEA:16853]
  (2S)-2-[5-amino-1-(5-phospho-beta-D-ribosyl)imidazole-4-carboxamido]succinate = 5-amino-1-(5-phospho-beta-D-ribosyl)imidazole-4-carboxamide + fumarate [RHEA:23920]

Pathway: AMP biosynthesis via de novo pathway (purine metabolism) in Pontibacter mucosus.
